Glutathione metabolism - Trueperella pecoris
KEGG pathway tpec00480
Organism: Trueperella pecoris (Prokaryotes > Bacteria > Actinomycetota > Trueperella)
Genes are placed on KEGG's reference pathway by orthology. The organism may not use every step.
Class: Metabolism > Metabolism of other amino acids

[Reactions]
L-Glutamate => gamma-L-Glutamyl-L-cysteine. ATP + L-Glutamate + L-Cysteine <=> ADP + Orthophosphate + gamma-L-Glutamyl-L-cysteine (R00894, EC 6.3.2.2). Catalysed by glutamate---cysteine ligase / carboxylate-amine ligase: HLG82_04525.
Cys-Gly => Glycine + L-Cysteine. Cys-Gly + H2O <=> L-Cysteine + Glycine (R00899, EC 3.4.11.1, 3.4.11.2). Catalysed by leucyl aminopeptidase: HLG82_05435; aminopeptidase N: pepN (HLG82_04805), pepN (HLG82_06565).
R-S-Cysteinylglycine => S-Substituted L-cysteine + Glycine. R-S-Cysteinylglycine + H2O <=> S-Substituted L-cysteine + Glycine (R04951, EC 3.4.11.1, 3.4.11.2). Catalysed by leucyl aminopeptidase: HLG82_05435; aminopeptidase N: pepN.
NADP+ => NADPH. Isocitrate + NADP+ <=> 2-Oxoglutarate + CO2 + NADPH + H+ (R00267, EC 1.1.1.42). Catalysed by isocitrate dehydrogenase: HLG82_01630.
NADP+ => NADPH. 6-Phospho-D-gluconate + NADP+ <=> D-Ribulose 5-phosphate + CO2 + NADPH + H+ (R01528, EC 1.1.1.44). Catalysed by 6-phosphogluconate dehydrogenase: gndA (HLG82_09230).
NADP+ => NADPH. beta-D-Glucose 6-phosphate + NADP+ <=> D-Glucono-1,5-lactone 6-phosphate + NADPH + H+ (R02736, EC 1.1.1.363, 1.1.1.49). Catalysed by glucose-6-phosphate 1-dehydrogenase: HLG82_04740.

[Compounds on the reference map, across all species]
NADPH; NADP+; Acetyl-CoA; L-Glutamate; Glycine; Glutathione; Ascorbate; L-Ornithine; L-Cysteine; Glutathione disulfide; Putrescine; L-Amino acid; Spermidine; gamma-L-Glutamyl-L-cysteine; Spermine; RX; Cys-Gly; Cadaverine; 5-Oxoproline; Trypanothione; R-S-Glutathione; Trypanothione disulfide; Bis-gamma-glutamylcystine; (5-L-Glutamyl)-L-amino acid; Dehydroascorbate; S-Substituted L-cysteine; S-Substituted N-acetyl-L-cysteine; R-S-Cysteinylglycine; Glutathionylspermidine; Glutathionylspermine; Bis(glutathionyl)spermine; Bis(glutathionyl)spermine disulfide; Aminopropylcadaverine; Glutathionylaminopropylcadaverine; Homotrypanothione; Homotrypanothione disulfide; Tryparedoxin; Tryparedoxin disulfide

[Related pathways]
Arginine biosynthesis; Alanine, aspartate and glutamate metabolism; Cysteine and methionine metabolism; Taurine and hypotaurine metabolism
